A KEGG organism pathway
Organism: Sulfurisphaera javensis (Prokaryotes > Archaea > Thermoproteota > Sulfurisphaera)
Projected from a reference pathway through KEGG orthologs, so not all of it need apply to this organism.
Only part of this genome's gene assignments is listed here.

Reaction sequence 1
1. Glycine + Lipoylprotein <=> [Protein]-S8-aminomethyldihydrolipoyllysine + CO2 (R03425, EC 1.4.4.2). Catalysed by glycine cleavage system P protein (glycine dehydrogenase) subunit 1: gcvPA (SJAV_22050).
2. [Protein]-S8-aminomethyldihydrolipoyllysine + Tetrahydrofolate <=> Dihydrolipoylprotein + 5,10-Methylenetetrahydrofolate + Ammonia (R04125, EC 2.1.2.10). Catalysed by glycine cleavage system T protein (aminomethyltransferase): gcvT (SJAV_22040).
3. Dihydrolipoylprotein <=> Lipoylprotein. Dihydrolipoylprotein + NAD+ <=> Lipoylprotein + NADH + H+ (R03815, EC 1.8.1.4). Catalysed by dihydrolipoyl dehydrogenase: SJAV_03280, SJAV_17070.
4. From the substrate of step 2: Glycine + Tetrahydrofolate => Ammonia + 5,10-Methylenetetrahydrofolate. Glycine + Tetrahydrofolate + NAD+ <=> 5,10-Methylenetetrahydrofolate + Ammonia + CO2 + NADH + H+ (R01221, EC 1.4.1.27). Catalysed by glycine cleavage system P protein (glycine dehydrogenase) subunit 1: gcvPA; dihydrolipoyl dehydrogenase: SJAV_03280, SJAV_17070; glycine cleavage system T protein (aminomethyltransferase): gcvT.

Further reactions
- Enzyme N6-(dihydrolipoyl)lysine <=> Enzyme N6-(lipoyl)lysine. Enzyme N6-(dihydrolipoyl)lysine + NAD+ <=> Enzyme N6-(lipoyl)lysine + NADH + H+ (R07618, EC 1.8.1.4). Catalysed by dihydrolipoyl dehydrogenase: SJAV_03280, SJAV_17070.

Name of this pathway: Lipoic acid metabolism - Sulfurisphaera javensis
KEGG pathway sjv00785
Class: Metabolism > Metabolism of cofactors and vitamins

Modules complete in this genome
- Pyruvate oxidation, pyruvate => acetyl-CoA (M00307)
